MapMan bin: Protein translocation > chloroplast > inner envelope TIC translocation system > AAA-ATPase motor complex > regulatory component YCF2
Species: Cardamine hirsuta
Database: MapMan bin assignment (PLAZA 5.0)
Identifier: 23.1.3.4.2
Parent bin: Protein translocation > chloroplast > inner envelope TIC translocation system > AAA-ATPase motor complex

Genes assigned to this bin (2):
- CARHR189910
- CARHR282560
